A KEGG organism pathway
Organism: Xenopus laevis (African clawed frog) (Eukaryotes > Animals > Amphibians > Anura)
The steps and any description are KEGG's general ones. This genome's genes are matched to them by orthology.

## Interactions and regulation (reference wiring, genes placed by orthology)
- Key: -> activation, -| inhibition, => induced expression, =| repressed expression, --- binding, -+- dissociation, ..> indirect effect, -/- lost interaction, ... state change.
- Ultra-long-chain omega-hydroxy fatty acid --- the complex of krt62.S group (krt62.S, krt78.7.L, krt8.2.L, krt8.2.S, krt78.5.L, krt78.4.L, krt78.3.L, krt59.L, krt78.9.L, krt8.L, krt78.L, krt78.2.L, krt80.L, krt78.4.S, krt78.3.S, krt78.2.S, krt59.S, krt80.S, krt78.9.S, krt78.6.S, krt78.7.S, krt61.S, krt7.S, krt62.L, krt8.S, krt7.L, krt78.8.L, krt78.6.L, krt61.L) + dsg2.S group (dsg2.S, dsg2.L, dsg1.S, dsg1.L)

## Genes
- sptlc2.L (108698690): serine palmitoyltransferase 2 isoform X2 [K00654; EC 2.3.1.50]
- sptlc3.L (108716572): serine palmitoyltransferase 3 [K00654; EC 2.3.1.50]
- sptlc1.L (432022): serine palmitoyltransferase, long chain base subunit 1 L homeolog [K00654; EC 2.3.1.50]
- sptlc2.S (444190): serine palmitoyltransferase, long chain base subunit 2 S homeolog [K00654; EC 2.3.1.50]
- sptlc3.S (734997): serine palmitoyltransferase, long chain base subunit 3 S homeolog [K00654; EC 2.3.1.50]
- ugcg.L (399204): ceramide glucosyltransferase-A [K00720; EC 2.4.1.80]
- ugcg.S (495444): ceramide glucosyltransferase-B [K00720; EC 2.4.1.80]
- gba1.L (447570): lysosomal acid glucosylceramidase [K01201; EC 3.2.1.45]
- furin.S (397747): furin-1 precursor [K01349; EC 3.4.21.75]
- furin.L (398345): furin-1-like [K01349; EC 3.4.21.75]
- capn1.L (380177): calpain 1, (mu/I) large subunit L homeolog [K01367; EC 3.4.22.52]
- capn11.S (398288): calpain 11, (mu/I) large subunit a S homeolog [K01367; EC 3.4.22.52]
- capn11.L (398772): calpain 11, (mu/I) large subunit a L homeolog [K01367; EC 3.4.22.52]
- capn1.S (447208): calpain-1 catalytic subunit [K01367; EC 3.4.22.52]
- blmh.L (108707946): bleomycin hydrolase [K01372; EC 3.4.22.40]
- blmh.S (734349): bleomycin hydrolase S homeolog [K01372; EC 3.4.22.40]
- padi2.L (108695957): protein-arginine deiminase type-2 isoform X1 [K01481; EC 3.5.3.15]
- padi1.L (108695959): protein-arginine deiminase type-1 [K01481; EC 3.5.3.15]
- padi4.S (108697858): protein-arginine deiminase type-1 isoform X1 [K01481; EC 3.5.3.15]
- 108697859: protein-arginine deiminase type-1-like [K01481; EC 3.5.3.15]
- padi2.S (380061): peptidyl arginine deiminase, type II S homeolog [K01481; EC 3.5.3.15]
- hal.2.L (100125662): histidine ammonia-lyase, gene 2 L homeolog [K01745; EC 4.3.1.3]
- hal.2.S (444493): histidine ammonia-lyase, gene 2 S homeolog [K01745; EC 4.3.1.3]
- hal.L (446479): histidine ammonia-lyase, gene 1 L homeolog [K01745; EC 4.3.1.3]
- 108705486: serine/threonine-protein phosphatase 2A 65 kDa regulatory subunit A alpha isoform-like [K03456]
- ppp2r1a.L (379827): protein phosphatase 2 regulatory subunit A, alpha L homeolog [K03456]
- ppp2r1b.S (380100): protein phosphatase 2 regulatory subunit A, beta S homeolog [K03456]
- ppp2r1a.S (394339): protein phosphatase 2 regulatory subunit A, alpha S homeolog [K03456]
- ppp2r1b.L (398563): serine/threonine-protein phosphatase 2A 65 kDa regulatory subunit A beta isoform-like [K03456]
- ppp2r2d.L (108696111): serine/threonine-protein phosphatase 2A 55 kDa regulatory subunit B delta isoform [K04354]
- ppp2r2c.L (108698023): serine/threonine-protein phosphatase 2A 55 kDa regulatory subunit B gamma isoform isoform X1 [K04354]
- ppp2r2c.S (108706535): serine/threonine-protein phosphatase 2A 55 kDa regulatory subunit B gamma isoform isoform X1 [K04354]
- ppp2r2a.L (108711598): serine/threonine-protein phosphatase 2A 55 kDa regulatory subunit B alpha isoform [K04354]
- ppp2r2b.S (108713256): serine/threonine-protein phosphatase 2A 55 kDa regulatory subunit B beta isoform isoform X1 [K04354]
- ppp2r2d.S (379305): serine/threonine-protein phosphatase 2A 55 kDa regulatory subunit B delta isoform [K04354]
- ppp2r2b.L (394301): serine/threonine-protein phosphatase 2A 55 kDa regulatory subunit B beta isoform [K04354]
- ppp2r2a.S (399328): protein phosphatase 2 regulatory subunit B, alpha S homeolog [K04354]
- ppp2cb.S (108706827): serine/threonine-protein phosphatase 2A catalytic subunit beta isoform [K04382; EC 3.1.3.16]
- ppp2ca.S (108712618): serine/threonine-protein phosphatase 2A catalytic subunit alpha isoform [K04382; EC 3.1.3.16]
- ppp2cal.S (380045): protein phosphatase 2 catalytic subunit alpha-like S homeolog [K04382; EC 3.1.3.16]
- ppp2cb.L (399343): protein phosphatase 2, catalytic subunit, beta isozyme L homeolog [K04382; EC 3.1.3.16]
- kdsr.L (414665): 3-ketodihydrosphingosine reductase L homeolog precursor [K04708; EC 1.1.1.102]
- tgm1.L (108695563): protein-glutamine gamma-glutamyltransferase K [K05619; EC 2.3.2.13]
- tgm1.S (108704915): protein-glutamine gamma-glutamyltransferase K [K05619; EC 2.3.2.13]
- tgm3l.6.L (108701047): protein-glutamine gamma-glutamyltransferase E [K05620; EC 2.3.2.13]
- tgm3l.3.L (108701795): protein-glutamine gamma-glutamyltransferase E [K05620; EC 2.3.2.13]
- tgm3l.4.L (108701796): uncharacterized protein tgm3l.4.L [K05620; EC 2.3.2.13]
- tgm3l.7.L (108701798): protein-glutamine gamma-glutamyltransferase E [K05620; EC 2.3.2.13]
- tgm3l.8.L (108701799): protein-glutamine gamma-glutamyltransferase E [K05620; EC 2.3.2.13]
- tgm3l.7.S (108702205): protein-glutamine gamma-glutamyltransferase E [K05620; EC 2.3.2.13]
- tgm3l.8.S (108702206): protein-glutamine gamma-glutamyltransferase E [K05620; EC 2.3.2.13]
- tgm3l.L (108701046): protein-glutamine gamma-glutamyltransferase 5 [K05622; EC 2.3.2.13]
- tgm5.L (108701049): protein-glutamine gamma-glutamyltransferase 5 [K05622; EC 2.3.2.13]
- tgm5.S (108702207): protein-glutamine gamma-glutamyltransferase 5 isoform X1 [K05622; EC 2.3.2.13]
- abca12.L (108701422): uncharacterized protein LOC108701422 [K05646]
- abca12.S (108703038): uncharacterized protein abca12.S [K05646]
- 108712948: tight junction protein ZO-1 isoform X4 [K05701]
- tjp1.S (496307): tight junction protein ZO-1 isoform X1 [K05701]
- cldn10l.L (108696093): claudin-10 [K06087]
- cldn22.L (108696433): putative claudin-24 [K06087]
- cldn24.L (108696436): putative claudin-24 [K06087]
- LOC100492957.L (108696575): claudin-16 [K06087]
- cldn2.L (108699518): claudin-2 [K06087]
- cldn15.S (108703421): claudin-15 [K06087]
- cldn7.S (108703582): claudin-7 [K06087]
- cldn11.S (108705377): claudin-11 isoform X2 [K06087]
- cldn22.S (108706022): putative claudin-24 [K06087]
- cldn24.S (108706030): putative claudin-24 [K06087]
- cldn17.L (108707422): claudin-8 [K06087]
- cldn17.3.L (108707424): claudin-8 [K06087]
- LOC101731682.L (108707495): putative claudin-24 [K06087]
- cldn8.L (108707885): claudin-8 [K06087]
- cldn34.L (108708184): claudin-34 [K06087]
- cldn10.L (108708483): claudin-10 [K06087]
- cldn17.3.S (108708865): claudin-8 [K06087]
- cldn17.S (108708866): claudin-8 [K06087]
- cldn8.S (108709076): claudin-8 [K06087]
- cldn14.S (108709240): claudin-14 [K06087]
- cldn4.S (108709320): claudin-4 [K06087]
- cldn3.S (108709321): claudin-3 [K06087]
- cldn34.S (108709432): claudin-34 [K06087]
- cldn15.L (108711792): claudin-15 [K06087]
- cldn1.L (108716970): claudin-1 [K06087]
- cldn11.L (108717013): claudin-11 isoform X2 [K06087]
- cldn15.2.L (108717111): claudin-19 isoform X1 [K06087]
- cldn15.2.S (108717590): claudin-15 [K06087]
- cldn18.S (108717595): claudin-18 isoform X1 [K06087]
- cldn16.S (108718049): claudin-16 [K06087]
- cldn23.L (108719490): claudin-23 [K06087]
- 121395570: claudin [K06087]
- 121396504: claudin-16-like [K06087]
- cldn1.S (379132): claudin 1 S homeolog [K06087]
- cldn7.L (379396): claudin 7 L homeolog [K06087]
- cldn6.2.S (398209): claudin 6, gene 2 S homeolog [K06087]
- cldn6.S (398408): claudin4L2 [K06087]
- cldn6.2.L (398409): claudin 6, gene 2 L homeolog [K06087]
- cldn18.L (398928): claudin 18 L homeolog [K06087]
- cldn5.L (398929): claudin-5 [K06087]
- cldn12.L (444072): claudin [K06087]
- cldn5.S (444247): claudin 5 (transmembrane protein deleted in velocardiofacial syndrome) S homeolog [K06087]
- cldn14.L (444474): claudin 14 L homeolog [K06087]
- cldn6.L (446591): claudin 6, gene 1 L homeolog [K06087]
- cldn3.L (447224): claudin 3 L homeolog [K06087]
- cldn19.L (494684): uncharacterized protein LOC494684 [K06087]
- cldn19.S (496231): claudin 19 S homeolog [K06087]
- cldn12.S (496360): claudin 12 S homeolog [K06087]
- cldn4.L (734640): claudin 4 L homeolog [K06087]
- ocel1.2.L (108713406): occludin [K06088]
- 108717687: occludin-like isoform X1 [K06088]
- ocln.S (398133): occludin isoform X1 [K06088]
- ocel1.2.S (431839): uncharacterized protein LOC431839 [K06088]
- col4a6.L (108698394): collagen alpha-6(IV) chain isoform X1 [K06237]
- col4a5.L (108698395): collagen alpha-5(IV) chain isoform X1 [K06237]
- col4a5.S (108700098): collagen alpha-5(IV) chain isoform X2 [K06237]
- col4a6.S (108700099): collagen alpha-6(IV) chain isoform X3 [K06237]
- col4a2.S (108709738): collagen alpha-2(IV) chain isoform X1 [K06237]
- col4a1.S (108709739): collagen alpha-1(IV) chain-like [K06237]
- col4a2.L (373763): collagen alpha-2(IV) chain [K06237]
- col4a1.L (373764): collagen alpha-1(IV) chain [K06237]
- lama5.L (108700926): laminin subunit alpha-5 isoform X1 [K06240]
- lama5.S (108702189): laminin, alpha 3/5 [K06240]
- lama3.L (108718553): laminin subunit alpha-3 [K06240]
- lamb3.S (108709379): laminin subunit beta-3 [K06244]
- lamc2.L (108714355): laminin subunit gamma-2 [K06246]
- itga6.S (108702994): integrin alpha-6 isoform X1 [K06485]
- itga6.L (397985): integrin alpha-6 isoform X1 [K06485]
- itgb4.L (108701118): integrin beta-4 isoform X1 [K06525]
- itgb4.S (108702819): integrin beta-4 isoform X2 [K06525]
- dsg2.S (108695275): desmoglein-2 [K07597]
- dsg2.L (108719230): desmoglein-2 [K07597]
- dsg1.S (108695274): desmoglein-3 [K07599]
- dsg1.L (108718573): desmoglein-3 [K07599]
- col17a1.L (108696142): collagen type XVII alpha [K07603]
- col17a1.S (108697407): collagen type XVII alpha [K07603]
- krt20.L (100036883): uncharacterized protein LOC100036883 [K07604]
- krt50.S (100381074): keratin-3, type I cytoskeletal 51 kDa-like [K07604]
- krt12.2.L (100653510): keratin 12, gene 2 L homeolog [K07604]
- krt34.L (108700756): keratin, type I cytoskeletal 19 [K07604]
- krt23.L (108700757): keratin, type I cytoskeletal 19 [K07604]
- krt12.5.L (108700758): keratin, type I cytoskeletal 47 kDa [K07604]
- krt54.L (108700759): keratin, type I cytoskeletal 47 kDa [K07604]
- krt24.L (108700760): keratin, type I cytoskeletal 12 [K07604]
- krt9.L (108701752): keratin, type I cytoskeletal 15 [K07604]
- krt12.L (108701753): keratin, type I cytoskeletal 19 [K07604]
- krt56.L (108701754): keratin-3, type I cytoskeletal 51 kDa [K07604]
- krt53.L (108701755): keratin-3, type I cytoskeletal 51 kDa [K07604]
- krt50.L (108701757): keratin-3, type I cytoskeletal 51 kDa [K07604]
- krt9.S (108702170): keratin, type I cytoskeletal 13 [K07604]
- krt34.S (108702171): keratin, type I cytoskeletal 14 [K07604]
- krt58.S (108702172): keratin, type I cytoskeletal 14 [K07604]
- krt23.S (108702471): keratin, type I cytoskeletal 19 [K07604]
- krt20.S (108702472): keratin, type I cytoskeletal 19 [K07604]
- krt53.S (108702473): keratin-3, type I cytoskeletal 51 kDa [K07604]
- krt18.3.S (108702911): keratin, type I cytoskeletal 18 [K07604]
- 108705796: keratin, type I cytoskeletal 15 isoform X1 [K07604]
- krt55.L (373565): keratin 55 L homeolog [K07604]
- krt12.6.S (373761): keratin 12, gene 6 S homeolog [K07604]
- krt12.4.S (379143): uncharacterized protein LOC379143 [K07604]
- krt12.4.L (379535): keratin, type I cytoskeletal 47 kDa [K07604]
- krt70.L (380402): keratin 70 L homeolog [K07604]
- krt18.L (380504): keratin, type I cytoskeletal 18-B [K07604]
- krt70.S (397756): keratin, type I cytoskeletal 47 kDa [K07604]
- krt57.L (397864): keratin-3, type I cytoskeletal 51 kDa [K07604]
- krt51.L (397977): keratin 51 L homeolog [K07604]
- krt12.5.S (398464): keratin, type I cytoskeletal 47 kDa [K07604]
- krt18.S (398482): keratin, type I cytoskeletal 18-A [K07604]
- krt19.L (432054): keratin 19 L homeolog [K07604]
- krt17.S (444622): keratin 17 S homeolog [K07604]
- krt15.S (444694): keratin 15, gene 1 S homeolog [K07604]
- krt12.2.S (446743): keratin 12, gene 2 S homeolog [K07604]
- krt12.6.L (446967): keratin, type I cytoskeletal 47 kDa-like [K07604]
- krt17.L (495266): keratin 17 L homeolog [K07604]
- krt18.3.L (734797): keratin 18 [K07604]
- krt15.2.L (779065): keratin 15, type I gene 2 L homeolog [K07604]
- krt19.S (779233): keratin 19 S homeolog [K07604]
- krt62.S (100036944): keratin 62 [K07605]
- krt78.7.L (100189561): keratin 78, gene 7 L homeolog [K07605]
- krt8.2.L (108701266): intermediate filament protein ON3 [K07605]
- krt8.2.S (108702910): intermediate filament protein ON3 isoform X1 [K07605]
- krt78.5.L (108707557): keratin, type II cytoskeletal I [K07605]
- krt78.4.L (108707558): keratin, type II cytoskeletal cochleal [K07605]
- krt78.3.L (108707559): keratin, type II cytoskeletal cochleal [K07605]
- krt59.L (108707560): keratin, type II cytoskeletal cochleal [K07605]
- krt78.9.L (108707747): keratin, type II cytoskeletal I [K07605]
- krt8.L (108708656): keratin, type II cytoskeletal 8-like [K07605]
- krt78.L (108708658): keratin, type II cytoskeletal-like [K07605]
- krt78.2.L (108708659): keratin, type II cytoskeletal 1 [K07605]
- krt80.L (108708660): keratin, type II cytoskeletal 80 [K07605]
- krt78.4.S (108709004): keratin, type II cytoskeletal cochleal [K07605]
- krt78.3.S (108709005): keratin, type II cytoskeletal cochleal [K07605]
- krt78.2.S (108709006): keratin, type II cytoskeletal [K07605]
- krt59.S (108709008): keratin, type II cytoskeletal cochleal [K07605]
- krt80.S (108709009): keratin, type II cytoskeletal 80 [K07605]
- krt78.9.S (108709133): keratin, type II cytoskeletal I [K07605]
- krt78.6.S (108709134): keratin, type II cytoskeletal I [K07605]
- krt78.7.S (108709908): keratin, type II cytoskeletal I [K07605]
- krt61.S (108709909): keratin, type II cytoskeletal 5-like [K07605]
- krt7.S (108709910): keratin, type II cytoskeletal-like [K07605]
- krt62.L (373584): keratin 62 L homeolog [K07605]
- krt8.S (380217): keratin, type II cytoskeletal 8 [K07605]
- krt7.L (397878): keratin, type II cytoskeletal [K07605]
- krt78.8.L (397906): keratin, type II cytoskeletal I [K07605]
- krt78.6.L (397907): keratin, type II cytoskeletal I [K07605]
- krt61.L (495267): keratin 61 L homeolog [K07605]
- 100037197: uncharacterized protein LOC100037197 precursor [K08664; EC 3.4.21.-]
- 108703879: serine protease 33 [K08664; EC 3.4.21.-]
- prss8.L (108703949): prostasin [K08664; EC 3.4.21.-]
- prss27.L (108703964): transmembrane protease serine 9 [K08664; EC 3.4.21.-]
- prss8.S (398015): serine protease 8 S homeolog precursor [K08664; EC 3.4.21.-]
- st14.L (394363): matriptase a [K08670; EC 3.4.21.109]
- st14.S (494753): matripase b [K08670; EC 3.4.21.109]
- pcsk6.S (108712815): proprotein convertase subtilisin/kexin type 6 [K08672; EC 3.4.21.-]
- pcsk6.L (446296): proprotein convertase subtilisin/kexin type 6 L homeolog precursor [K08672; EC 3.4.21.-]
- ephx2.L (447032): epoxide hydrolase 2, cytoplasmic L homeolog [K08726; EC 3.3.2.10, 3.1.3.76]
- slc27a4.S (108699940): long-chain fatty acid transport protein 4 [K08745; EC 6.2.1.-]
- slc27a4.L (108704483): long-chain fatty acid transport protein 4 [K08745; EC 6.2.1.-]
- jup.L (398496): junction plakoglobin-like [K10056]
- jup.S (399278): junction plakoglobin [K10056]
- elovl1.L (379510): uncharacterized protein LOC379510 [K10247; EC 2.3.1.199]
- elovl1.S (380063): elongation of very long chain fatty acids-like 1 [K10247; EC 2.3.1.199]
- elovl4.S (108717990): elongation of very long chain fatty acids protein 4 [K10249; EC 2.3.1.199]
- MGC115163.L (734428): uncharacterized protein LOC734428 [K10249; EC 2.3.1.199]
- dsp.L (398354): desmoplakin isoform X1 [K10381]
- dst.S (108718009): dystonin isoform X4 [K10382]
- dst.L (733202): dystonin isoform X1 [K10382]
- evpl.L (100380992): envoplakin [K10383]
- 108701125: envoplakin isoform X1 [K10383]
- ppl.S (108703249): periplakin [K10386]
- ppl.L (495053): periplakin [K10386]
- pkp1.L (108708149): plakophilin-1 [K10387]
- pkp1.S (108709438): plakophilin-1 isoform X1 [K10387]
- plec.S (108695482): plectin isoform X3 [K10388]
- 108695484: plectin-like isoform X1 [K10388]
- 121394317: serine/threonine-protein phosphatase 2A regulatory subunit B'' subunit alpha-like [K11583]
- ppp2r3a.L (398609): PP2A B'' subunit PR130 [K11583]
- ppp2r3b.L (398610): protein phosphatase 2 regulatory subunit B', beta L homeolog [K11583]
- ppp2r3a.S (398611): protein phosphatase 2 regulatory subunit B, alpha S homeolog [K11583]
- ppp2r3c.L (398847): protein phosphatase 2 regulatory subunit B', gamma L homeolog [K11583]
- ppp2r3b.S (734216): serine/threonine-protein phosphatase 2A regulatory subunit B'' subunit beta [K11583]
- ppp2r5a.S (100137719): protein phosphatase 2 regulatory subunit B', alpha [K11584]
- ppp2r5c.S (108699778): serine/threonine-protein phosphatase 2A 56 kDa regulatory subunit gamma isoform-like [K11584]
- 108713484: serine/threonine-protein phosphatase 2A 56 kDa regulatory subunit beta isoform-like [K11584]
- ppp2r5b.S (108715166): serine/threonine-protein phosphatase 2A 56 kDa regulatory subunit beta isoform [K11584]
- ppp2r5e.L (399166): protein phosphatase-2A B'epsilon subunit [K11584]
- ppp2r5b.L (446335): protein phosphatase 2, regulatory subunit B', beta [K11584]
- ppp2r5c.L (447462): protein phosphatase 2, regulatory subunit B', gamma [K11584]
- ppp2r5e.S (495076): protein phosphatase 2, regulatory subunit B', epsilon isoform [K11584]
- pkp2.S (108712244): plakophilin-2 [K12642]
- pkp2.L (443776): plakophilin 2 L homeolog [K12642]
- abhd5.S (108719970): 1-acylglycerol-3-phosphate O-acyltransferase ABHD5 isoform X1 [K13699; EC 2.3.1.51]
- abhd5.L (446400): 1-acylglycerol-3-phosphate O-acyltransferase ABHD5 isoform X1 [K13699; EC 2.3.1.51]
- pnpla1.L (108708055): omega-hydroxyceramide transacylase [K16813; EC 2.3.1.296]
- pnpla1.S (108709386): omega-hydroxyceramide transacylase isoform X1 [K16813; EC 2.3.1.296]
- gba2.S (108705087): non-lysosomal glucosylceramidase [K17108; EC 3.2.1.45]
- s100a10.L (378505): protein S100-A10 isoform 1 [K17274]
- s100a10.S (446964): protein S100-A10-like isoform X1 [K17274]
- cyp4f22.S (100037244): cytochrome P450 family 4 subfamily F member 22 S homeolog [K17731; EC 1.14.14.177]
- cyp4f2.L (100337565): cytochrome P450 family 4 subfamily F member 2 L homeolog [K17731; EC 1.14.14.177]
- 108708312: cytochrome P450 4F22 isoform X1 [K17731; EC 1.14.14.177]
- 108707611: hydroperoxide isomerase ALOXE3 [K18684; EC 4.2.1.152, 5.4.4.7]
- alox15b.L (108707612): hydroperoxide isomerase ALOXE3 [K18684; EC 4.2.1.152, 5.4.4.7]
- alox12b.L (108707613): hydroperoxide isomerase ALOXE3 [K18684; EC 4.2.1.152, 5.4.4.7]
- 108708795: hydroperoxide isomerase ALOXE3 [K18684; EC 4.2.1.152, 5.4.4.7]
- 108708797: hydroperoxide isomerase ALOXE3-like [K18684; EC 4.2.1.152, 5.4.4.7]
- 108708798: hydroperoxide isomerase ALOXE3 isoform X1 [K18684; EC 4.2.1.152, 5.4.4.7]
- alox12b.S (734312): arachidonate 12-lipoxygenase, 12R type S homeolog [K18684; EC 4.2.1.152, 5.4.4.7]
- ephx3.S (108712668): epoxide hydrolase 3 isoform X1 [K22368; EC 3.3.2.10]
- s100a1.L (108699648): protein S100-A1 [K23758]
- s100a1.S (108700427): protein S100-A1 [K23758]
- s100a13.L (108699645): protein S100-A13 [K23765]
- s100a11.L (443554): S100 calcium binding protein A11 L homeolog [K23765]
- s100a16.L (100127300): uncharacterized protein LOC100127300 [K23768]
- cers3.L (379135): ceramide synthase 3 L homeolog [K24622; EC 2.3.1.297, 2.3.1.298]
- cers3.S (444162): Ceramide synthase 3 [K24622; EC 2.3.1.297, 2.3.1.298]
- kazn.L (108696579): kazrin [K28344]
- kazn.S (108697244): kazrin [K28344]
- pkp3.S (403375): plakophilin 3 [K28841]
- pkp3.L (446427): plakophilin 3 [K28841]

Name of this pathway: Cornified envelope formation - Xenopus laevis (African clawed frog)
KEGG pathway xla04382
Class: Organismal Systems > Development and regeneration
